Histidine biosynthesis in Ectothiorhodospira BSL-9

Genome GCF_001632845.1 (Gammaproteobacteria); 10 of 11 orthologous groups present.

- PrsA, Phosphoribosylpyrophosphate synthetase (COG0462; EC 2.7.6.1): ECTOBSL9_RS08565 (WP_029762245.1, 312 aa)
  D-ribose 5-phosphate + ATP = 5-phospho-alpha-D-ribose 1-diphosphate + AMP + H(+)
- HisG, ATP phosphoribosyltransferase (COG0040; EC 2.4.2.17): ECTOBSL9_RS02170 (WP_063463678.1, 213 aa)
  1-(5-phospho-beta-D-ribosyl)-ATP + diphosphate = 5-phospho-alpha-D-ribose 1-diphosphate + ATP
- HisI2, Phosphoribosyl-ATP pyrophosphohydrolase (COG0140; EC 3.6.1.31): ECTOBSL9_RS04070 (WP_063465994.1, 107 aa)
  1-(5-phospho-beta-D-ribosyl)-ATP + H2O = 1-(5-phospho-beta-D-ribosyl)-5'-AMP + diphosphate + H(+)
- HisI1, Phosphoribosyl-AMP cyclohydrolase (COG0139; EC 3.5.4.19): ECTOBSL9_RS04075 (WP_063463992.1, 133 aa)
  1-(5-phospho-beta-D-ribosyl)-5'-AMP + H2O = 1-(5-phospho-beta-D-ribosyl)-5-[(5-phospho-beta-D-ribosylamino)methylideneamino]imidazole-4-carboxamide
- HisA, Phosphoribosylformimino-5-aminoimidazole carboxamide ribonucleotide (ProFAR) isomerase (COG0106; EC 5.3.1.16): ECTOBSL9_RS04085 (WP_063463994.1, 246 aa)
  1-(5-phospho-beta-D-ribosyl)-5-[(5-phospho-beta-D-ribosylamino)methylideneamino]imidazole-4-carboxamide = 5-[(5-phospho-1-deoxy-D-ribulos-1-ylimino)methylamino]-1-(5-phospho-beta-D-ribosyl)imidazole-4-carboxamide
- HisF, Imidazole glycerol-phosphate, synthase subunit (COG0107; EC 4.3.2.10): ECTOBSL9_RS04080 (WP_063463993.1, 256 aa)
  5-[(5-phospho-1-deoxy-D-ribulos-1-ylimino)methylamino]-1-(5-phospho-beta-D-ribosyl)imidazole-4-carboxamide + L-glutamine = D-erythro-1-(imidazol-4-yl)glycerol 3-phosphate + 5-amino-1-(5-phospho-beta-D-ribosyl)imidazole-4-carboxamide + L-glutamate + H(+)
- HisH, Imidazole glycerol-phosphate synthase, glutamine amidotransferase subunit (COG0118; EC 4.3.2.10): ECTOBSL9_RS04090 (WP_063463995.1, 215 aa)
  5-[(5-phospho-1-deoxy-D-ribulos-1-ylimino)methylamino]-1-(5-phospho-beta-D-ribosyl)imidazole-4-carboxamide + L-glutamine = D-erythro-1-(imidazol-4-yl)glycerol 3-phosphate + 5-amino-1-(5-phospho-beta-D-ribosyl)imidazole-4-carboxamide + L-glutamate + H(+)
- HisB2, Imidazole glycerol-phosphate dehydratase (COG0131; EC 4.2.1.19): ECTOBSL9_RS04095 (WP_063463996.1, 197 aa)
  D-erythro-1-(imidazol-4-yl)glycerol 3-phosphate = 3-(imidazol-4-yl)-2-oxopropyl phosphate + H2O
- HisB1/GmhB, Histidinol phosphatase, HAD superfamily (COG0241; EC 3.1.3.15): ECTOBSL9_RS04215 (WP_063464015.1, 191 aa)
  L-histidinol phosphate + H2O = L-histidinol + phosphate
- HisD, Histidinol dehydrogenase (COG0141; EC 1.1.1.23): ECTOBSL9_RS02160 (WP_063463676.1, 437 aa)
  L-histidinol + 2 NAD(+) + H2O = L-histidine + 2 NADH + 3 H(+)
Not found in this genome: HIS2 (COG1387)
